Pathway: Naphthalene degradation - Thermanaerosceptrum fracticalcis
KEGG pathway tfr00626
Organism: Thermanaerosceptrum fracticalcis (Prokaryotes > Bacteria > Clostridia > Thermanaerosceptrum)
Projected from a reference pathway through KEGG orthologs, so not all of it need apply to this organism.
Class: Metabolism > Xenobiotics biodegradation and metabolism

[Reactions]
1-Hydroxymethylnaphthalene => 1-Naphthaldehyde. 1-Hydroxymethylnaphthalene + NAD+ <=> 1-Naphthaldehyde + NADH + H+ (R06917, EC 1.1.1.1). Catalysed by acetaldehyde dehydrogenase / alcohol dehydrogenase: adhE (BR63_08745).
(2-Naphthyl)methanol => 2-Naphthaldehyde. (2-Naphthyl)methanol + NAD+ <=> 2-Naphthaldehyde + NADH + H+ (R06927, EC 1.1.1.1). Catalysed by acetaldehyde dehydrogenase / alcohol dehydrogenase: adhE.
